Organism: Amborella trichopoda
Source: MapMan bin assignment (PLAZA 5.0)

Genes assigned to this bin (1):
- ATR1120G124

MapMan bin: Photosynthesis > calvin cycle > phosphopentose epimerase
Identifier: 1.2.10
Parent bin: Photosynthesis > calvin cycle
